MapMan bin: RNA processing > RNA surveillance > exosome complex > EXO9 core complex > component MTR3/RRP41L
Species: Oryza alta
Database: MapMan bin assignment (PLAZA 5.0)
Identifier: 16.4.1.1.9
Parent bin: RNA processing > RNA surveillance > exosome complex > EXO9 core complex

Genes assigned to this bin (3):
- GWHGAZTO093364
- GWHGAZTO027575
- GWHGAZTO046462
